Clusters of the STRING functional association network
Organism: Sclerotinia sclerotiorum 1980 UF-70
Each line gives the genes, then the name.

SS1G_00611, SS1G_01060, SS1G_02496, SS1G_03793, SS1G_03921, SS1G_04145, SS1G_04168, SS1G_04305, SS1G_05794, SS1G_06093, SS1G_06331, SS1G_06568, SS1G_06774, SS1G_06775, SS1G_07477, SS1G_08327, SS1G_09920, SS1G_10067, SS1G_10305, SS1G_11394, SS1G_11991, SS1G_13455, SS1G_14285 -> Mixed, incl. NADH:flavin oxidoreductase / NADH oxidase family, and Beta-oxidation of pristanoyl-CoA
SS1G_00611, SS1G_02496, SS1G_03793, SS1G_04168, SS1G_06093, SS1G_06568, SS1G_06774, SS1G_06775, SS1G_07477, SS1G_09920, SS1G_10067, SS1G_14285 -> Mixed, incl. CoA-transferase family III, and Membrane transport protein
SS1G_03793, SS1G_06093, SS1G_06568, SS1G_09920, SS1G_14285 -> CoA-transferase family III domain 3 superfamily, and Nitroreductase
SS1G_00023, SS1G_00053, SS1G_00103, SS1G_02191, SS1G_02238, SS1G_03249, SS1G_03556, SS1G_03560, SS1G_04031, SS1G_04977, SS1G_05647, SS1G_06431, SS1G_06753, SS1G_06835, SS1G_07970, SS1G_08139, SS1G_08495, SS1G_08938, SS1G_09093, SS1G_10212, SS1G_10814, SS1G_10829, SS1G_12113, SS1G_11878 -> Organellar large ribosomal subunit, and Ribosomal protein S17
SS1G_01060, SS1G_03921, SS1G_04145, SS1G_04305, SS1G_05794, SS1G_06331, SS1G_08327, SS1G_10305, SS1G_11394, SS1G_11991, SS1G_13455 -> NADH:flavin oxidoreductase / NADH oxidase family, and Response to cadmium ion
SS1G_03921, SS1G_04145, SS1G_06331, SS1G_08327, SS1G_13455 -> NADPH dehydrogenase YqjM-like, and Response to cadmium ion
SS1G_01060, SS1G_04305, SS1G_05794, SS1G_10305, SS1G_11991 -> NADH:flavin oxidoreductase / NADH oxidase family, and Peroxiredoxin-like 2A/B/C
SS1G_00233, SS1G_00327, SS1G_00426, SS1G_00888, SS1G_01210, SS1G_03160, SS1G_03255, SS1G_03735, SS1G_04317, SS1G_04723, SS1G_04804, SS1G_05237, SS1G_06142, SS1G_06175, SS1G_06693, SS1G_07072, SS1G_07371, SS1G_07558, SS1G_08099, SS1G_08347, SS1G_08457, SS1G_08688, SS1G_08880, SS1G_09506, SS1G_09944, SS1G_10590, SS1G_10895, SS1G_11136, SS1G_12219, SS1G_12315, SS1G_12434, SS1G_12646, SS1G_12794, SS1G_13567, SS1G_13727 -> Glycerolipid metabolism, and Synthesis of PA
SS1G_00233, SS1G_00327, SS1G_00426, SS1G_00888, SS1G_03160, SS1G_03255, SS1G_03735, SS1G_04317, SS1G_04723, SS1G_05237, SS1G_06142, SS1G_06175, SS1G_06693, SS1G_07072, SS1G_07558, SS1G_08099, SS1G_08347, SS1G_08457, SS1G_08688, SS1G_08880, SS1G_09506, SS1G_09944, SS1G_10895, SS1G_11136, SS1G_12219, SS1G_12315, SS1G_12434, SS1G_12646, SS1G_12794, SS1G_13567 -> Glycerolipid metabolism, and Synthesis of PA
SS1G_00233, SS1G_00888, SS1G_03160, SS1G_03735, SS1G_04723, SS1G_05237, SS1G_06142, SS1G_06175, SS1G_06693, SS1G_07558, SS1G_09506, SS1G_09944, SS1G_11136, SS1G_12219, SS1G_12315, SS1G_12434, SS1G_13567 -> Glycerolipid metabolism, and Long-chain fatty-acyl-CoA metabolic process
SS1G_00233, SS1G_00888, SS1G_03160, SS1G_04723, SS1G_05237, SS1G_06693, SS1G_09506, SS1G_11136, SS1G_12434, SS1G_13567 -> Glycerolipid metabolism
SS1G_00233, SS1G_03160, SS1G_04723, SS1G_06693, SS1G_12434 -> Triacylglycerol lipase, N-terminal, and Lipase (class 3)
SS1G_00023, SS1G_00053, SS1G_00103, SS1G_02191, SS1G_02238, SS1G_03249, SS1G_03556, SS1G_03560, SS1G_04031, SS1G_04977, SS1G_06753, SS1G_06835, SS1G_07970, SS1G_08139, SS1G_08495, SS1G_09093, SS1G_10212, SS1G_10814, SS1G_10829 -> Organellar large ribosomal subunit, and Ribosomal protein S17
SS1G_00327, SS1G_00426, SS1G_03255, SS1G_04317, SS1G_07072, SS1G_08099, SS1G_08347, SS1G_08457, SS1G_08688, SS1G_08880, SS1G_10895, SS1G_12646, SS1G_12794 -> Mixed, incl. Phosphate acyltransferases, and glycerol-3-phosphate dehydrogenase complex
SS1G_00327, SS1G_00426, SS1G_04317, SS1G_08457, SS1G_08688, SS1G_08880 -> 1-acylglycerol-3-phosphate O-acyltransferase activity, and Glycerone-phosphate O-acyltransferase activity
SS1G_00103, SS1G_02191, SS1G_03249, SS1G_04977, SS1G_06753, SS1G_08495, SS1G_10212 -> Organellar large ribosomal subunit
SS1G_01210, SS1G_04804, SS1G_07371, SS1G_10590, SS1G_13727 -> Sterol O-acyltransferase activity, and PAP2 superfamily
SS1G_00029, SS1G_00272, SS1G_00619, SS1G_00730, SS1G_01809, SS1G_02554, SS1G_03149, SS1G_03718, SS1G_04563, SS1G_04964, SS1G_05016, SS1G_05448, SS1G_05677, SS1G_05963, SS1G_06701, SS1G_06808, PSD1, SS1G_07594, SS1G_08166, SS1G_08193, SS1G_08431, PSD2, SS1G_10548, SS1G_11632, SS1G_12174, SS1G_12198, SS1G_11883, SS1G_11988, SS1G_13706, SS1G_14149, SS1G_14416 -> Glycerophospholipid metabolism, and TP53 Regulates Transcription of Genes Involved in Cytochrome C Release
SS1G_00272, SS1G_00730, SS1G_01809, SS1G_02554, SS1G_03149, SS1G_04563, SS1G_04964, SS1G_05677, SS1G_06701, SS1G_06808, PSD1, SS1G_08166, SS1G_08193, PSD2, SS1G_10548, SS1G_12174, SS1G_12198, SS1G_11988, SS1G_14149, SS1G_14416 -> Mixed, incl. Phosphatidylcholine biosynthetic process, and Phospholipase D family
SS1G_00272, SS1G_00730, SS1G_01809, SS1G_02554, SS1G_04563, SS1G_04964, SS1G_05677, PSD1, SS1G_08193, PSD2, SS1G_14416 -> Phosphatidylcholine biosynthetic process, and Phospholipase D family
SS1G_02554, SS1G_04563, PSD1, SS1G_08193, PSD2, SS1G_14416 -> Phosphatidylcholine biosynthetic process
SS1G_06701, SS1G_08166, SS1G_10548, SS1G_12174, SS1G_14149 -> CDP-choline pathway, and Choline/ethanolamine phosphotransferase
SS1G_00029, SS1G_00619, SS1G_03718, SS1G_05016, SS1G_05448, SS1G_05963, SS1G_07594, SS1G_08431, SS1G_11632, SS1G_11883, SS1G_13706 -> Cardiolipin metabolic process, and Synthesis of PI
SS1G_00029, SS1G_00619, SS1G_05963, SS1G_08431, SS1G_11632 -> Synthesis of PG, and CDP-alcohol phosphatidyltransferase
SS1G_00197, SS1G_00983, SS1G_02556, SS1G_02778, SS1G_04411, SS1G_06493, SS1G_08093, SS1G_10318, SS1G_11941, SS1G_13127, SS1G_13652 -> Mixed, incl. Synthesis of CL, and Biosynthesis of maresins
SS1G_00197, SS1G_00983, SS1G_02556, SS1G_02778, SS1G_04411, SS1G_06493 -> Synthesis of CL, and Dolichol kinase activity
SS1G_08093, SS1G_10318, SS1G_11941, SS1G_13127, SS1G_13652 -> Arachidonic acid metabolism, and Trypsin-like peptidase domain
SS1G_00240, SS1G_01537, pac1, SS1G_06182, SS1G_13344 -> Ether lipid metabolism
SS1G_00322, SS1G_03781, SS1G_04876, SS1G_05779, SS1G_14298 -> CDP-diacylglycerol-serine O-phosphatidyltransferase activity, and Helix loop helix domain
SS1G_00238, SS1G_00401, SS1G_00451, SS1G_00468, SS1G_00736, SS1G_00738, SS1G_00884, SS1G_00929, SS1G_01009, SS1G_01493, SS1G_01563, SS1G_01736, SS1G_02403, SS1G_02462, SS1G_02553, SS1G_02770, SS1G_03083, SS1G_03286, SS1G_03422, SS1G_03540, SS1G_03602, SS1G_04177, SS1G_04207, SS1G_04552, SS1G_04587, SS1G_04890, SS1G_05318, SS1G_05319, SS1G_05613, SS1G_05832, SS1G_06740, SS1G_06748, SS1G_07135, SS1G_08634, SS1G_09135, SS1G_10165, SS1G_10167, SS1G_10358, SS1G_10359, SS1G_10565, SS1G_10698, SS1G_10931, SS1G_11057, SS1G_11617, SS1G_12381, SS1G_12677, SS1G_12905, SS1G_13045 -> Pentose and glucuronate interconversions, and Water channel activity
SS1G_00401, SS1G_00451, SS1G_00884, SS1G_01563, SS1G_01736, SS1G_02403, SS1G_02770, SS1G_03083, SS1G_03422, SS1G_04587, SS1G_04890, SS1G_05318, SS1G_05319, SS1G_05613, SS1G_06740, SS1G_06748, SS1G_07135, SS1G_09135, SS1G_10358, SS1G_10359, SS1G_10565, SS1G_10931, SS1G_11617, SS1G_12381, SS1G_12677, SS1G_13045 -> Water channel activity, and Cinnamyl alcohol dehydrogenase-like
SS1G_01736, SS1G_02403, SS1G_02770, SS1G_03083, SS1G_03422, SS1G_04587, SS1G_05319, SS1G_05613, SS1G_10358, SS1G_10359, SS1G_10931, SS1G_12381 -> Major intrinsic protein, and Phosphatidylglycerol phospholipase C activity
SS1G_02403, SS1G_04587, SS1G_05613, SS1G_10358, SS1G_10359, SS1G_10931 -> Phosphatidylglycerol phospholipase C activity, and (S)-2-hydroxy-acid oxidase activity
SS1G_00401, SS1G_00451, SS1G_00884, SS1G_01563, SS1G_05318, SS1G_06740, SS1G_06748, SS1G_07135, SS1G_09135, SS1G_10565, SS1G_12677 -> Cinnamyl alcohol dehydrogenase-like, and Glycerol kinase activity
SS1G_00053, SS1G_03560, SS1G_04031, SS1G_06835, SS1G_10814 -> Mixed, incl. Translation elongation factor EF1B/ribosomal protein S6, and Elongation factor Tu C-terminal domain
SS1G_00451, SS1G_01563, SS1G_05318, SS1G_06740, SS1G_06748 -> Glycerol kinase activity, and D-xylose:NADP reductase activity
SS1G_00238, SS1G_00468, SS1G_00929, SS1G_01009, SS1G_01493, SS1G_02462, SS1G_02553, SS1G_03286, SS1G_03540, SS1G_03602, SS1G_04177, SS1G_04207, SS1G_04552, SS1G_05832, SS1G_08634, SS1G_10165, SS1G_10167, SS1G_10698, SS1G_11057 -> Parallel beta-helix repeats, and Pectinesterase
SS1G_00929, SS1G_01009, SS1G_01493, SS1G_02462, SS1G_03602, SS1G_04177, SS1G_04207, SS1G_04552, SS1G_05832, SS1G_10167 -> Parallel beta-helix repeat, and Alpha-L-arabinofuranosidase C-terminus
SS1G_00929, SS1G_01009, SS1G_02462, SS1G_03602, SS1G_04552 -> Alpha-L-arabinofuranosidase C-terminus, and Parallel beta-helix repeat
SS1G_00238, SS1G_00468, SS1G_03286, SS1G_10165, SS1G_10698 -> Pectinesterase, and Amb_all
